Cellular respiration > tricarboxylic acid cycle > succinate dehydrogenase complex > components > component SDH5
Lonicera japonica, MapMan bin assignment (PLAZA 5.0)

Identifier: 2.3.6.1.5
Parent bin: Cellular respiration > tricarboxylic acid cycle > succinate dehydrogenase complex > components

Genes assigned to this bin (3):
- Lj4A775T68
- Lj5C589T2
- Lj5C9T2
